Drug metabolism - other enzymes in Selenomonadaceae bacterium UBA2829 (metagenomic species pangenome msp_0994)
Subsystem of Gut microbiome atlas model msp_0994, a genome-scale metabolic model of Selenomonadaceae bacterium UBA2829 (metagenomic species pangenome msp_0994). It holds 8 reactions.
The model file names no subsystems; reactions are grouped by the subsystem or pathway that their identifiers have in BiGG, VMH, KEGG or MetaCyc, so a group may be only a fragment of its pathway.

- NH3 + Doxifluridine => H2O + H+ + 5'-Deoxy-5-fluorocytidine in the cytosol. 5'-deoxy-5-fluorocytidine aminohydrolase (EC 3.5.4.5), no gene assigned.
- PRPP + 5-FU => PPi + 5-Fluorouridine monophosphate in the cytosol. 5-fluorouridine monophosphate:diphosphate (EC 2.4.2.10), no gene assigned.
- ATP + 5-Fluorouridine <=> ADP + 5-Fluorouridine monophosphate in the cytosol. ATP:5-fluorouridine 5'-phosphotransferase (EC 2.7.1.48), no gene assigned.
- PRPP + Mercaptopurine <=> PPi + 6-Thioinosine 5'-monophosphate in the cytosol. 6-thioinosine 5'-monophosphate:diphosphate (EC 2.4.2.8), no gene assigned.
- H2O + NAD + 6-Thioinosine 5'-monophosphate <=> NADH + H+ + 6-Thioxanthine 5'-monophosphate in the cytosol. 6-thioinosine 5'-monophosphate:NAD+ oxidoreductase (EC 1.1.1.205), no gene assigned.
- PRPP + 6-Methylmercaptopurine => PPi + 6-Methylthioinosine-5'-monophosphate in the cytosol. 6-methylthiopurine 5'-monophosphate ribonucleotide:diphosphate (EC 2.4.2.8), no gene assigned.
- PRPP + Thioguanine <=> PPi + 6-Thioguanosine monophosphate in the cytosol. 6-thioguanosine monophosphate:diphosphate (EC 2.4.2.8), no gene assigned.
- PPi + AMP + L-Glutamate + H+ + 6-Thioguanosine monophosphate => H2O + ATP + L-Glutamine + 6-Thioxanthine 5'-monophosphate in the cytosol. 6-thioxanthine 5'-monophosphate:L-glutamine amido-ligase (EC 6.3.5.2), no gene assigned.